MapMan bin: Vesicle trafficking > ER export trafficking > vesicle tethering > TRAPP-I tethering complex > component TRAPPC5/TRS31
Species: Allium sativum
Database: MapMan bin assignment (PLAZA 5.0)
Identifier: 22.1.3.1.5
Parent bin: Vesicle trafficking > ER export trafficking > vesicle tethering > TRAPP-I tethering complex

Genes assigned to this bin (1):
- Asa2G06620
